Organism: Micromonospora endolithica. Proteins placed by automatic annotation (unreviewed entries).

Sub-pathway: protein N(6)-(lipoyl)lysine from octanoyl-[acyl-carrier-protein]
Step 1 of 2: lipoyl(octanoyl) transferase (EC 2.3.1.181). Genes: lipB (D7223_03910, A0A3A9ZRK9)
  octanoyl-[ACP] + L-lysyl-[protein] = N(6)-octanoyl-L-lysyl-[protein] + holo-[ACP] + H(+) [RHEA:17665]
Step 2 of 2: lipoyl synthase (EC 2.8.1.8). Genes: lipA (D7223_03930, A0A3A9ZTH9)
  [[Fe-S] cluster scaffold protein carrying a second [4Fe-4S](2+) cluster] + N(6)-octanoyl-L-lysyl-[protein] + 2 oxidized [2Fe-2S]-[ferredoxin] + 2 S-adenosyl-L-methionine + 4 H(+) = [[Fe-S] cluster scaffold protein] + N(6)-[(R)-dihydrolipoyl]-L-lysyl-[protein] + 4 Fe(3+) + 2 hydrogen sulfide + 2 5'-deoxyadenosine + 2 L-methionine + 2 reduced [2Fe-2S]-[ferredoxin] [RHEA:16585]

Pathway: protein lipoylation via endogenous pathway (protein modification) in Micromonospora endolithica.
